Tricarboxylic acid cycle in Roseibium alexandrii DFL-11

Class: Carbohydrate metabolism. Proteins placed by automatic annotation (unreviewed entries).

Sub-pathway: isocitrate from oxaloacetate
Step 1 of 2: citrate synthase (unknown stereospecificity) (EC 2.3.3.16); citrate (Si)-synthase (EC 2.3.3.1). Genes: SADFL11_509 (A0A5E8GTP6), SADFL11_768 (A0A5E8GWX6)
  oxaloacetate + acetyl-CoA + H2O = citrate + CoA + H(+) [RHEA:16845]
Step 2 of 2: aconitate hydratase (EC 4.2.1.3); 2-methylisocitrate dehydratase (EC 4.2.1.99). Genes: SADFL11_4000 (A0A5E8H405)
  citrate = D-threo-isocitrate [RHEA:10336]
  (2S,3R)-3-hydroxybutane-1,2,3-tricarboxylate = 2-methyl-cis-aconitate + H2O [RHEA:17941]

Sub-pathway: succinate from succinyl-CoA (ligase route)
Step 1 of 1: succinate--CoA ligase (ADP-forming) (EC 6.2.1.5); succinate--CoA ligase (GDP-forming) (EC 6.2.1.4). Genes: sucD (SADFL11_00017250, A0A5E8UXA4)
  succinate + ATP + CoA = succinyl-CoA + ADP + phosphate [RHEA:17661]
  GTP + succinate + CoA = succinyl-CoA + GDP + phosphate [RHEA:22120]
Step 1 of 1: succinate--CoA ligase (ADP-forming) (EC 6.2.1.5); succinate--CoA ligase (GDP-forming) (EC 6.2.1.4); malate--CoA ligase (EC 6.2.1.9). Genes: sucC (SADFL11_2600, A0A5E8GZ14)
  succinate + ATP + CoA = succinyl-CoA + ADP + phosphate [RHEA:17661]
  GTP + succinate + CoA = succinyl-CoA + GDP + phosphate [RHEA:22120]
  (S)-malate + ATP + CoA = (S)-malyl-CoA + ADP + phosphate [RHEA:26193]

Sub-pathway: fumarate from succinate (eukaryal route)
Step 1 of 1: succinate dehydrogenase (EC 1.3.5.1). Genes: SADFL11_783 (A0A5E8GW18), SADFL11_3355 (A0A5E8H418)
  a quinone + succinate = fumarate + a quinol [RHEA:40523]

Sub-pathway: (S)-malate from fumarate
Step 1 of 1: fumarate hydratase (EC 4.2.1.2). Genes: fumC (SADFL11_1735, A0A5E8GWS9)
  (S)-malate = fumarate + H2O [RHEA:12460]

Not placed at a step:
Other members. Genes: SADFL11_1134 (A0A5E8GW90), SADFL11_4034 (A0A5E8H471)
